L-methionine degradation I (to L-homocysteine)

Organism: Marchantia polymorpha
Source: MpolymorphaCyc enzyme list, placed on PMN pathways by enzyme name (computationally predicted pathway/genome database)

Identifier: METHIONINE-DEG1-PWY
Pathway class: L-methionine Degradation
Evidence in the reference record: computational

Summary (from the reference record of this pathway):
In the degradation pathway shown here, L-methionine is first metabolized toS-adenosyl-L-methionine (SAM), a compound that mediates most biological methylations. In the second reaction, the S-methyl group is transferred to other acceptors in a transmethylation step. The product, S-adenosyl-L-homocysteine, is then hydrolyzed to L-homocysteine and adenosine. L-homocysteine is a branch point. In rats and humans approximately half of the homocysteine formed is remethylated back to methionine via two salvage pathways, one involving methionine synthase (EC 2.1.1.13), and the other involving betaine-homocysteine S-methyltransferase (EC 2.1.1.5) (see methionine salvage II (mammalia)). The remainder of the homocysteine is degraded further. The first step is the condensation with serine to form L-cystathionine. cystathionine γ-lyase catalyzes cleavage of the C-γ-S bond of L-cystathionine, yielding L-cysteine, 2-oxobutanoate and ammonia in a transsulfuration reaction (see cysteine biosynthesis/homocysteine degradation) [PMID 3309559, 15539209].

Steps:
1. ATP + L-methionine + H2O => S-adenosyl-L-methionine + phosphate + diphosphate (EC 2.5.1.6; S-ADENMETSYN-RXN)
   enzyme: methionine adenosyltransferase, encoded by Mapoly0657s0001, Mapoly0063s0075
2. S-adenosyl-L-methionine + a demethylated methyl acceptor => S-adenosyl-L-homocysteine + a methylated methyl acceptor + H+ (EC 2.1.1; RXN-7605)
   no enzyme is linked to this step in the database
3. S-adenosyl-L-homocysteine + H2O => L-homocysteine + adenosine (EC 3.3.1.1; ADENOSYLHOMOCYSTEINASE-RXN)
   enzyme: adenosylhomocysteinase, encoded by Mapoly0069s0006

Genes (3): Mapoly0657s0001, Mapoly0063s0075, Mapoly0069s0006
